Phospholipid metabolism in Paroceanicella profunda

Class: Lipid metabolism. Proteins placed by automatic annotation (unreviewed entries).

Member: acyl phosphate:glycerol-3-phosphate acyltransferase (EC 2.3.1.275). Genes: plsY (FDP22_01825, A0A5B8FTF6)
  an acyl phosphate + sn-glycerol 3-phosphate = a 1-acyl-sn-glycero-3-phosphate + phosphate [RHEA:34075]
Member: phosphate acyltransferase (EC 2.3.1.274). Genes: plsX (FDP22_17225, A0A5B8G2I4)
  a fatty acyl-[ACP] + phosphate = an acyl phosphate + holo-[ACP] [RHEA:42292]
